Folate Metabolism in Bifidobacterium actinocoloniiforme DSM 22766
Subsystem of EMBL GEMs Bifidobacterium actinocoloniiforme DSM 22766, a genome-scale metabolic model of Bifidobacterium actinocoloniiforme DSM 22766. It holds 9 reactions and 4 genes.
The model file names no subsystems; reactions are grouped by the subsystem or pathway that their identifiers have in BiGG, VMH, KEGG or MetaCyc, so a group may be only a fragment of its pathway.

1. Folate reductase (FOLR2), EC 1.5.1.3
   NADPH + Folate → 7,8-Dihydrofolate + NADP+  (cytosol)
   Genes: WP_033503565.1

2. Formate-tetrahydrofolate ligase (FTHFLi), EC 6.3.4.3
   ATP + Formate + 5,6,7,8-Tetrahydrofolate → 10-Formyltetrahydrofolate + ADP + Phosphate  (cytosol)
   Genes: WP_033504025.1

3. Methenyltetrahydrofolate cyclohydrolase (MTHFC), EC 3.5.4.9
   H2O + 5,10-Methenyltetrahydrofolate ⇌ 10-Formyltetrahydrofolate + H+  (cytosol)
   Genes: WP_033503316.1 or WP_033504025.1

4. Glycolaldehyde dehydrogenase (GCALDD), EC 1.2.1.21
   Glycolaldehyde + H2O + NAD+ → Glycolate + 2 H+ + NADH  (cytosol)

5. Methylenetetrahydrofolate dehydrogenase (NADP) (MTHFD), EC 1.5.1.5
   5,10-Methylenetetrahydrofolate + NADP+ ⇌ 5,10-Methenyltetrahydrofolate + NADPH  (cytosol)
   Genes: WP_033503316.1

6. Methylenetetrahydrofolate dehydrogenase  NAD (MTHFD2i), EC 1.5.1.15
   5,10-Methylenetetrahydrofolate + NAD+ → 5,10-Methenyltetrahydrofolate + NADH  (cytosol)
   Genes: WP_033503316.1

7. 5,10-methylenetetrahydrofolate reductase (NADH) (MTHFR2), EC 1.5.1.20
   2 H+ + 5,10-Methylenetetrahydrofolate + NADH → 5-Methyltetrahydrofolate + NAD+  (cytosol)
   Genes: WP_033504495.1

8. 5,10-methylenetetrahydrofolate reductase (NADH) (MTHFR2_1), EC 1.5.1.20
   H+ + 5,10-Methylenetetrahydrofolate + NADH → 5-Methyltetrahydrofolate + NAD+  (cytosol)
   Genes: WP_033504495.1

9. 5 10 methylenetetrahydrofolatereductase  NADPH (MTHFR3), EC 1.5.1.20
   2 H+ + 5,10-Methylenetetrahydrofolate + NADPH → 5-Methyltetrahydrofolate + NADP+  (cytosol)
   Genes: WP_033504495.1